Organism: Micromonospora endophytica. Proteins placed by automatic annotation (unreviewed entries).

Member: glucose-1-phosphate adenylyltransferase (EC 2.7.7.27). Genes: glgC (C1I93_02350, A0A2W2DL57)
  alpha-D-glucose 1-phosphate + ATP + H(+) = ADP-alpha-D-glucose + diphosphate [RHEA:12120]
Other members. Genes: glgB (C1I93_02325, A0A2W2D4D5)

Pathway: glycogen biosynthesis (glycan biosynthesis) in Micromonospora endophytica.
